A KEGG organism pathway
Organism: Chryseobacterium nakagawai (Prokaryotes > Bacteria > Bacteroidota > Chryseobacterium)
Genes are placed on KEGG's reference pathway by orthology. The organism may not use every step.

Reaction sequence 1 (genes listed for only part of it)
Step 1: 3-Phospho-D-glycerate => 3-Phosphonooxypyruvate. 3-Phospho-D-glycerate + NAD+ <=> 3-Phosphonooxypyruvate + NADH + H+ (R01513, EC 1.1.1.95). Catalysed by D-3-phosphoglycerate dehydrogenase / 2-oxoglutarate reductase: EG343_12630, EG343_21155, EG343_23320, EG343_25425.
Step 2: 3-Phosphonooxypyruvate => O-Phospho-L-serine. O-Phospho-L-serine + 2-Oxoglutarate <=> 3-Phosphonooxypyruvate + L-Glutamate (R04173, EC 2.6.1.52). Catalysed by phosphoserine aminotransferase: serC (EG343_25430).
Step 3: O-Phospho-L-serine => L-Serine. Reaction R00582. No gene is listed for this step.

Reaction sequence 2 (genes listed for only part of it)
Step 1: Formaldehyde => Glycerone. Reaction R01440. No gene is listed for this step.
Step 2: Glycerone => Glycerone phosphate. Reaction R01011. No gene is listed for this step.
Step 3: Glycerone phosphate <=> D-Fructose 1,6-bisphosphate. D-Fructose 1,6-bisphosphate <=> Glycerone phosphate + D-Glyceraldehyde 3-phosphate (R01068, EC 4.1.2.13). Catalysed by fructose-bisphosphate aldolase, class II: EG343_14360.
Step 4: D-Fructose 1,6-bisphosphate => D-Fructose 6-phosphate. D-Fructose 1,6-bisphosphate + H2O <=> D-Fructose 6-phosphate + Orthophosphate (R00762, EC 3.1.3.11). Catalysed by fructose-1,6-bisphosphatase I: EG343_07340.

Further reactions
Glycine => L-Serine. 5,10-Methylenetetrahydrofolate + Glycine + H2O <=> Tetrahydrofolate + L-Serine (R00945, EC 2.1.2.1). Catalysed by glycine hydroxymethyltransferase: EG343_08555.
2-Phospho-D-glycerate <=> Phosphoenolpyruvate. 2-Phospho-D-glycerate <=> Phosphoenolpyruvate + H2O (R00658, EC 4.2.1.11). Catalysed by enolase 1/2/3: EG343_16610.
Phosphoenolpyruvate => Oxaloacetate. Orthophosphate + Oxaloacetate <=> H2O + Phosphoenolpyruvate + CO2 (R00345, EC 4.1.1.31). Catalysed by phosphoenolpyruvate carboxylase: EG343_23635.
Oxaloacetate => (S)-Malate. (S)-Malate + NAD+ <=> Oxaloacetate + NADH + H+ (R00342, EC 1.1.1.37). Catalysed by malate dehydrogenase: EG343_07925.
Acetate <=> Acetyl-CoA. ATP + Acetate + CoA <=> AMP + Diphosphate + Acetyl-CoA (R00235, EC 6.2.1.1). Catalysed by acetyl-CoA synthetase: acs (EG343_23780).
(2R)-3-Sulfolactate => 3-Sulfopyruvate. (2R)-3-Sulfolactate + NAD+ <=> 3-Sulfopyruvate + NADH + H+ (R07136, EC 1.1.1.37). Catalysed by malate dehydrogenase: EG343_07925.
D-Fructose 6-phosphate => D-Fructose 1,6-bisphosphate. ATP + D-Fructose 6-phosphate <=> ADP + D-Fructose 1,6-bisphosphate (R00756, EC 2.7.1.11). Catalysed by 6-phosphofructokinase 1: pfkA (EG343_10075); 6-phosphofructokinase 2: EG343_21075.
L-Serine => 5,10-Methylenetetrahydromethanopterin. L-Serine + 5,6,7,8-Tetrahydromethanopterin <=> 5,10-Methylenetetrahydromethanopterin + Glycine + H2O (R09099, EC 2.1.2.1). Catalysed by glycine hydroxymethyltransferase: EG343_08555.
2-Phospho-D-glycerate <=> 3-Phospho-D-glycerate (R01518, EC 5.4.2.11, 5.4.2.12). Catalysed by 2,3-bisphosphoglycerate-dependent phosphoglycerate mutase: EG343_01370; 2,3-bisphosphoglycerate-independent phosphoglycerate mutase: EG343_00095.
Formaldehyde => Formate. Formaldehyde + NAD+ + H2O <=> Formate + NADH + H+ (R00604, EC 1.2.1.46). Catalysed by glutathione-independent formaldehyde dehydrogenase: fdhA (EG343_18510).

This pathway is Methane metabolism - Chryseobacterium nakagawai.
KEGG pathway cnk00680
Class: Metabolism > Energy metabolism
